MapMan bin: Nutrient uptake > sulfur assimilation > sulfate assimilation > Fd-dependent sulfite reductase (SIR)
Species: Solanum lycopersicum
Database: MapMan bin assignment (PLAZA 5.0)
Identifier: 25.2.1.4
Parent bin: Nutrient uptake > sulfur assimilation > sulfate assimilation

Genes assigned to this bin (1):
- LOC101055609 (sulfite reductase)
